One subsystem of AGORA2 Brevibacillus agri BAB 2500, a genome-scale metabolic model of Brevibacillus agri BAB 2500, version 2.01: 10 reactions and 11 genes.

1. glutamate-1-semialdehyde aminotransferase, EC 5.4.3.8
   L-Glutamate 1-semialdehyde <-> 5-Amino-4-oxopentanoate  (cytosol)
   Genes: g.25856.CDS.802 or g.25856.CDS.208

2. Porphobilinogen Synthase, EC 4.2.1.24
   2 5-Amino-4-oxopentanoate -> 2 H2O + H+ + Porphobilinogen  (cytosol)
   Genes: g.25856.CDS.244

3. Hydroxymethylbilane Synthase, EC 2.5.1.61, 4.3.1.8
   H2O + 4 Porphobilinogen -> Hydroxymethylbilane + 4 Ammonium  (cytosol)
   Genes: g.25856.CDS.703

4. Uroporphyrinogen-Iii Synthase, EC 4.2.1.75
   Hydroxymethylbilane -> H2O + Uroporphyrinogen III  (cytosol)
   Genes: ((g.25856.CDS.120)) or ((g.25856.CDS.971))

5. Uroporphyrinogen Decarboxylase (Uroporphyrinogen Iii), EC 4.1.1.37
   4 H+ + Uroporphyrinogen III -> 4 CO2 + Coproporphyrinogen III  (cytosol)
   Genes: g.25856.CDS.19

6. Coproporphyrinogen Oxidase (O2 Required), EC 1.3.3.3
   Coproporphyrinogen III + 2 H+ + O2 -> 2 CO2 + 2 H2O + Protoporphyrinogen IX  (cytosol)
   Genes: g.25856.CDS.3828

7. protoporphyrin hydrolase, EC 1.3.3.4
   3 O2 + 2 Protoporphyrinogen IX -> 6 H2O + 2 Protoporphyrin  (cytosol)
   Genes: g.25856.CDS.430

8. Ferrochelatase, Cytosol
   Fe2+ + Protoporphyrin -> 2 H+ + Protoheme  (cytosol)
   Genes: g.25856.CDS.159

9. Heme O synthase, EC 2.5.1.-
   Farnesyl diphosphate + H2O + Protoheme -> Heme O + Diphosphate  (cytosol)
   Genes: g.25856.CDS.2388

10. uroporphyrinogen decarboxylase (uroporphyrinogen I), EC 4.1.1.37
   UroporphyrinogenI + 4 H+ -> 4 CO2 + Coproporphyrinogen I  (cytosol)
   Genes: g.25856.CDS.19

Genes: g.25856.CDS.3828, g.25856.CDS.159, g.25856.CDS.802, g.25856.CDS.208, g.25856.CDS.2388, g.25856.CDS.703, g.25856.CDS.244, g.25856.CDS.430, g.25856.CDS.120, g.25856.CDS.971, g.25856.CDS.19

Subsystem: Heme synthesis